S-adenosylmethioninamine biosynthesis in Brevibacillus laterosporus

Class: Amine and polyamine biosynthesis. Proteins placed by automatic annotation (unreviewed entries).

Sub-pathway: S-adenosylmethioninamine from S-adenosyl-L-methionine
Step 1 of 1: adenosylmethionine decarboxylase (EC 4.1.1.50). Genes: speH (EEL30_24755, A0A502I9L4)
  S-adenosyl-L-methionine + H(+) = S-adenosyl 3-(methylsulfanyl)propylamine + CO2 [RHEA:15981]
